Organism: Vibrio scophthalmi. Proteins placed by automatic annotation (unreviewed entries).

Sub-pathway: UDP-N-acetyl-alpha-D-glucosamine from N-acetyl-alpha-D-glucosamine 1-phosphate
Step 1 of 1: UDP-N-acetylglucosamine diphosphorylase (EC 2.7.7.23); glucosamine-1-phosphate N-acetyltransferase (EC 2.3.1.157). Genes: glmU (VSVS05_02807, A0A1C7FDQ9)
  N-acetyl-alpha-D-glucosamine 1-phosphate + UTP + H(+) = UDP-N-acetyl-alpha-D-glucosamine + diphosphate [RHEA:13509]
  alpha-D-glucosamine 1-phosphate + acetyl-CoA = N-acetyl-alpha-D-glucosamine 1-phosphate + CoA + H(+) [RHEA:13725]

Pathway: UDP-N-acetyl-alpha-D-glucosamine biosynthesis (nucleotide-sugar biosynthesis) in Vibrio scophthalmi.
